# Protein modification > glycosylation > N-linked glycosylation > complex N-glycan maturation > N-acetylglucosamine transferase (GnT-I)

Organism: Physcomitrium patens
Source: MapMan bin assignment (PLAZA 5.0)

Genes assigned to this bin (2):
- LOC112275318 (alpha-1,3-mannosyl-glycoprotein 2-beta-N-acetylglucosaminyltransferase)
- Pp3c12_4490

Identifier: 18.1.1.6.5
Parent bin: Protein modification > glycosylation > N-linked glycosylation > complex N-glycan maturation
